Pantothenate/CoA biosynthesis in Caloramator E03

Genome GCF_006016075.1 (Clostridia); 6 of 13 orthologous groups present.

- PanB, Ketopantoate hydroxymethyltransferase (COG0413; EC 2.1.2.11): FDN13_RS05640 (WP_138979303.1, 278 aa)
- PanD, Aspartate 1-decarboxylase (COG0853; EC 4.1.1.11): FDN13_RS05630 (WP_138979301.1, 126 aa)
- PanC, Pantothenate synthetase (pantoate--beta-alanine ligase, AMP-forming) (COG0414; EC 6.3.2.1): FDN13_RS05635 (WP_138979302.1, 283 aa)
- CoaBC, Phosphopantothenoylcysteine synthetase (COG0452; EC 4.1.1.36;EC 6.3.2.5): FDN13_RS00055 (WP_138978298.1, 399 aa)
- CoaD, Phosphopantetheine adenylyltransferase (COG0669; EC 2.7.7.3): FDN13_RS00140 (WP_138978314.1, 166 aa)
- CoaE, Dephospho-CoA kinase (COG0237; EC 2.7.1.24): FDN13_RS01665 (WP_138978589.1, 200 aa)
Not found in this genome: PanE (COG1893), GadA (COG0076), aPPS (COG1701), CoaA (COG1072), PanK (COG5146), PoK (COG1829), CAB4 (COG1019)
